Polyprenyl Metabolism in Aeromicrobium erythreum AR18
Subsystem of EMBL GEMs Aeromicrobium erythreum AR18, a genome-scale metabolic model of Aeromicrobium erythreum AR18. It holds 5 reactions and 2 genes.
The model file names no subsystems; reactions are grouped by the subsystem or pathway that their identifiers have in BiGG, VMH, KEGG or MetaCyc, so a group may be only a fragment of its pathway.

reaction | equation | compartment | EC | gene rule | PMID
DCPDPS | Farnesyl diphosphate + 7 Isopentenyl diphosphate → 7 Diphosphate + (E,E,E,E,E,E,E,Z,Z) Decaprenyl diphosphate | cytosol | - | - | -
UDPDPS2 | Isopentenyl diphosphate + (E,E,E,E,E,E,E,Z,Z) Decaprenyl diphosphate → Diphosphate + Undecaprenyl diphosphate | cytosol | - | WP_067858686.1 | -
DPPS: Decaprenyl synthase | Farnesyl diphosphate + 7 Isopentenyl diphosphate → 7 Diphosphate + All trans Decaprenyl diphosphate | cytosol | 2.5.1.91 | - | -
UDPDPS: Undecaprenyl-diphosphate synthase | Isopentenyl diphosphate + All trans Decaprenyl diphosphate → Diphosphate + Undecaprenyl diphosphate | cytosol | - | WP_067858686.1 | -
MECDPDH: 2C-methyl-D-erythritol 2,4 cyclodiphosphate dehydratase | 2-C-methyl-D-erythritol 2,4-cyclodiphosphate + H+ → 1-hydroxy-2-methyl-2-(E)-butenyl 4-diphosphate + H2O | cytosol | - | WP_067861470.1 | -

Genes: WP_067861470.1, WP_067858686.1